Regulon: Pavir.9NG317600 targets (part 1 of 3)
Species: Panicum virgatum
Database: PlantRegMap

Genes with the motif in their promoter (3373):
Pavir.1KG005600, Pavir.1KG008900, Pavir.1KG009600, Pavir.1KG009700, Pavir.1KG014300, Pavir.1KG016400, Pavir.1KG016500, Pavir.1KG018000, Pavir.1KG022900, Pavir.1KG024700, Pavir.1KG025300, Pavir.1KG026400, Pavir.1KG026900, Pavir.1KG038600, Pavir.1KG039200, Pavir.1KG040100, Pavir.1KG043300, Pavir.1KG043400, Pavir.1KG044100, Pavir.1KG047000, Pavir.1KG047600, Pavir.1KG047700, Pavir.1KG048400, Pavir.1KG049800, Pavir.1KG058800,
Pavir.1KG059900, Pavir.1KG060900, Pavir.1KG061000, Pavir.1KG061800, Pavir.1KG062300, Pavir.1KG063400, Pavir.1KG067100, Pavir.1KG067800, Pavir.1KG072000, Pavir.1KG077200, Pavir.1KG078600, Pavir.1KG079400, Pavir.1KG079500, Pavir.1KG083500, Pavir.1KG084300, Pavir.1KG085800, Pavir.1KG088200, Pavir.1KG089500, Pavir.1KG089700, Pavir.1KG090400, Pavir.1KG092200, Pavir.1KG093000, Pavir.1KG094400, Pavir.1KG101200, Pavir.1KG102900,
Pavir.1KG105900, Pavir.1KG106300, Pavir.1KG106800, Pavir.1KG107300, Pavir.1KG107800, Pavir.1KG109300, Pavir.1KG117200, Pavir.1KG117400, Pavir.1KG121400, Pavir.1KG121800, Pavir.1KG124700, Pavir.1KG130000, Pavir.1KG134000, Pavir.1KG135300, Pavir.1KG136300, Pavir.1KG139200, Pavir.1KG140800, Pavir.1KG142100, Pavir.1KG143700, Pavir.1KG147300, Pavir.1KG154500, Pavir.1KG157100, Pavir.1KG157900, Pavir.1KG162300, Pavir.1KG163600,
Pavir.1KG167400, Pavir.1KG179100, Pavir.1KG179800, Pavir.1KG182800, Pavir.1KG187000, Pavir.1KG190300, Pavir.1KG190400, Pavir.1KG192300, Pavir.1KG194700, Pavir.1KG197300, Pavir.1KG209300, Pavir.1KG210500, Pavir.1KG215600, Pavir.1KG217100, Pavir.1KG224400, Pavir.1KG224500, Pavir.1KG226100, Pavir.1KG226600, Pavir.1KG227800, Pavir.1KG228900, Pavir.1KG234600, Pavir.1KG240400, Pavir.1KG241300, Pavir.1KG242400, Pavir.1KG243400,
Pavir.1KG249300, Pavir.1KG249600, Pavir.1KG250500, Pavir.1KG251800, Pavir.1KG260500, Pavir.1KG262700, Pavir.1KG267700, Pavir.1KG274400, Pavir.1KG275300, Pavir.1KG277200, Pavir.1KG283500, Pavir.1KG288400, Pavir.1KG289500, Pavir.1KG290000, Pavir.1KG292800, Pavir.1KG320300, Pavir.1KG322300, Pavir.1KG323300, Pavir.1KG326600, Pavir.1KG328500, Pavir.1KG329300, Pavir.1KG330000, Pavir.1KG331600, Pavir.1KG332100, Pavir.1KG332500,
Pavir.1KG332700, Pavir.1KG336900, Pavir.1KG339300, Pavir.1KG343600, Pavir.1KG353400, Pavir.1KG361200, Pavir.1KG365300, Pavir.1KG369800, Pavir.1KG375400, Pavir.1KG378400, Pavir.1KG378500, Pavir.1KG379600, Pavir.1KG380300, Pavir.1KG384700, Pavir.1KG398200, Pavir.1KG400900, Pavir.1KG404100, Pavir.1KG404500, Pavir.1KG404600, Pavir.1KG408400, Pavir.1KG408500, Pavir.1KG411700, Pavir.1KG412100, Pavir.1KG412300, Pavir.1KG413100,
Pavir.1KG414200, Pavir.1KG415800, Pavir.1KG421200, Pavir.1KG426800, Pavir.1KG438900, Pavir.1KG440000, Pavir.1KG442500, Pavir.1KG444400, Pavir.1KG444600, Pavir.1KG445700, Pavir.1KG447000, Pavir.1KG447700, Pavir.1KG447900, Pavir.1KG448500, Pavir.1KG448700, Pavir.1KG450500, Pavir.1KG453100, Pavir.1KG453300, Pavir.1KG454800, Pavir.1KG456100, Pavir.1KG456800, Pavir.1KG460500, Pavir.1KG460700, Pavir.1KG465500, Pavir.1KG466900,
Pavir.1KG467500, Pavir.1KG468200, Pavir.1KG471400, Pavir.1KG473200, Pavir.1KG473500, Pavir.1KG477600, Pavir.1KG481800, Pavir.1KG489100, Pavir.1KG490000, Pavir.1KG490200, Pavir.1KG491200, Pavir.1KG494400, Pavir.1KG495800, Pavir.1KG501300, Pavir.1KG501500, Pavir.1KG501900, Pavir.1KG511400, Pavir.1KG519100, Pavir.1KG519700, Pavir.1KG521200, Pavir.1KG521700, Pavir.1KG523000, Pavir.1KG524600, Pavir.1KG529400, Pavir.1KG531200,
Pavir.1KG532000, Pavir.1KG534300, Pavir.1KG535300, Pavir.1KG535600, Pavir.1KG536200, Pavir.1KG536400, Pavir.1KG540100, Pavir.1KG543700, Pavir.1KG543800, Pavir.1KG547300, Pavir.1KG547400, Pavir.1KG552400, Pavir.1KG555400, Pavir.1KG557400, Pavir.1KG558600, Pavir.1KG559000, Pavir.1NG002600, Pavir.1NG003300, Pavir.1NG014500, Pavir.1NG017600, Pavir.1NG021400, Pavir.1NG021500, Pavir.1NG022700, Pavir.1NG024000, Pavir.1NG024100,
Pavir.1NG026100, Pavir.1NG028000, Pavir.1NG028600, Pavir.1NG033500, Pavir.1NG033900, Pavir.1NG037400, Pavir.1NG041600, Pavir.1NG047800, Pavir.1NG048200, Pavir.1NG048400, Pavir.1NG050100, Pavir.1NG050200, Pavir.1NG052600, Pavir.1NG053800, Pavir.1NG055400, Pavir.1NG059900, Pavir.1NG060200, Pavir.1NG061900, Pavir.1NG062100, Pavir.1NG063700, Pavir.1NG064900, Pavir.1NG065500, Pavir.1NG066000, Pavir.1NG066500, Pavir.1NG067500,
Pavir.1NG071700, Pavir.1NG076400, Pavir.1NG077200, Pavir.1NG079300, Pavir.1NG080400, Pavir.1NG082100, Pavir.1NG082400, Pavir.1NG087900, Pavir.1NG091800, Pavir.1NG095300, Pavir.1NG096100, Pavir.1NG109900, Pavir.1NG113700, Pavir.1NG115800, Pavir.1NG122700, Pavir.1NG123800, Pavir.1NG124000, Pavir.1NG129400, Pavir.1NG132200, Pavir.1NG132800, Pavir.1NG151600, Pavir.1NG159400, Pavir.1NG166500, Pavir.1NG168900, Pavir.1NG172400,
Pavir.1NG177000, Pavir.1NG180800, Pavir.1NG181300, Pavir.1NG181700, Pavir.1NG186300, Pavir.1NG194800, Pavir.1NG197000, Pavir.1NG198500, Pavir.1NG201700, Pavir.1NG207400, Pavir.1NG212900, Pavir.1NG215300, Pavir.1NG219000, Pavir.1NG219600, Pavir.1NG222500, Pavir.1NG228900, Pavir.1NG230200, Pavir.1NG232900, Pavir.1NG235200, Pavir.1NG236400, Pavir.1NG236600, Pavir.1NG240800, Pavir.1NG246300, Pavir.1NG247700, Pavir.1NG248900,
Pavir.1NG256400, Pavir.1NG259000, Pavir.1NG264000, Pavir.1NG265200, Pavir.1NG266100, Pavir.1NG277400, Pavir.1NG278500, Pavir.1NG279200, Pavir.1NG281700, Pavir.1NG281800, Pavir.1NG284500, Pavir.1NG286300, Pavir.1NG287300, Pavir.1NG287700, Pavir.1NG292000, Pavir.1NG293200, Pavir.1NG294500, Pavir.1NG295000, Pavir.1NG295800, Pavir.1NG298600, Pavir.1NG302900, Pavir.1NG303600, Pavir.1NG305200, Pavir.1NG306000, Pavir.1NG307700,
Pavir.1NG312400, Pavir.1NG313900, Pavir.1NG316600, Pavir.1NG318800, Pavir.1NG324100, Pavir.1NG338100, Pavir.1NG344300, Pavir.1NG351600, Pavir.1NG353300, Pavir.1NG353700, Pavir.1NG356500, Pavir.1NG366300, Pavir.1NG367600, Pavir.1NG367900, Pavir.1NG374100, Pavir.1NG379100, Pavir.1NG380300, Pavir.1NG390100, Pavir.1NG391400, Pavir.1NG393300, Pavir.1NG397300, Pavir.1NG400500, Pavir.1NG407200, Pavir.1NG407800, Pavir.1NG409400,
Pavir.1NG409500, Pavir.1NG411100, Pavir.1NG415900, Pavir.1NG418200, Pavir.1NG419100, Pavir.1NG419200, Pavir.1NG438000, Pavir.1NG438600, Pavir.1NG438800, Pavir.1NG439900, Pavir.1NG440400, Pavir.1NG440700, Pavir.1NG442200, Pavir.1NG447300, Pavir.1NG449000, Pavir.1NG449100, Pavir.1NG453000, Pavir.1NG456200, Pavir.1NG462500, Pavir.1NG463800, Pavir.1NG464400, Pavir.1NG472400, Pavir.1NG472900, Pavir.1NG475000, Pavir.1NG479600,
Pavir.1NG481600, Pavir.1NG482600, Pavir.1NG487400, Pavir.1NG491300, Pavir.1NG493400, Pavir.1NG496700, Pavir.1NG498000, Pavir.1NG499600, Pavir.1NG500100, Pavir.1NG500500, Pavir.1NG501200, Pavir.1NG502600, Pavir.1NG504500, Pavir.1NG507200, Pavir.1NG507700, Pavir.1NG509600, Pavir.1NG510800, Pavir.1NG513100, Pavir.1NG516000, Pavir.1NG519300, Pavir.1NG520900, Pavir.1NG521400, Pavir.1NG533500, Pavir.1NG535200, Pavir.1NG536200,
Pavir.1NG538400, Pavir.1NG539600, Pavir.1NG540200, Pavir.1NG544400, Pavir.1NG548900, Pavir.1NG551500, Pavir.1NG553100, Pavir.1NG554700, Pavir.2KG000900, Pavir.2KG001700, Pavir.2KG002400, Pavir.2KG011300, Pavir.2KG011400, Pavir.2KG012400, Pavir.2KG012800, Pavir.2KG017600, Pavir.2KG020600, Pavir.2KG022500, Pavir.2KG028900, Pavir.2KG034500, Pavir.2KG035200, Pavir.2KG037900, Pavir.2KG045000, Pavir.2KG046000, Pavir.2KG048700,
Pavir.2KG050700, Pavir.2KG052000, Pavir.2KG055800, Pavir.2KG056100, Pavir.2KG060000, Pavir.2KG063200, Pavir.2KG069400, Pavir.2KG070800, Pavir.2KG071400, Pavir.2KG072000, Pavir.2KG074100, Pavir.2KG074200, Pavir.2KG075400, Pavir.2KG076400, Pavir.2KG077200, Pavir.2KG083700, Pavir.2KG088600, Pavir.2KG089100, Pavir.2KG097900, Pavir.2KG099200, Pavir.2KG099300, Pavir.2KG101200, Pavir.2KG104700, Pavir.2KG107100, Pavir.2KG108000,
Pavir.2KG111200, Pavir.2KG116300, Pavir.2KG117300, Pavir.2KG118900, Pavir.2KG120200, Pavir.2KG122900, Pavir.2KG123800, Pavir.2KG124900, Pavir.2KG125600, Pavir.2KG125700, Pavir.2KG130200, Pavir.2KG130500, Pavir.2KG132000, Pavir.2KG133000, Pavir.2KG133700, Pavir.2KG135400, Pavir.2KG139400, Pavir.2KG141500, Pavir.2KG142100, Pavir.2KG143100, Pavir.2KG148400, Pavir.2KG151100, Pavir.2KG152300, Pavir.2KG157500, Pavir.2KG161600,
Pavir.2KG168300, Pavir.2KG169600, Pavir.2KG171100, Pavir.2KG171900, Pavir.2KG173400, Pavir.2KG174000, Pavir.2KG174600, Pavir.2KG183200, Pavir.2KG190800, Pavir.2KG193600, Pavir.2KG196200, Pavir.2KG196600, Pavir.2KG198900, Pavir.2KG199000, Pavir.2KG199900, Pavir.2KG207500, Pavir.2KG209200, Pavir.2KG213400, Pavir.2KG226200, Pavir.2KG227600, Pavir.2KG231400, Pavir.2KG234700, Pavir.2KG234800, Pavir.2KG235900, Pavir.2KG236800,
Pavir.2KG244500, Pavir.2KG248900, Pavir.2KG250500, Pavir.2KG256500, Pavir.2KG260000, Pavir.2KG264700, Pavir.2KG265700, Pavir.2KG268500, Pavir.2KG269500, Pavir.2KG273100, Pavir.2KG280200, Pavir.2KG283500, Pavir.2KG290100, Pavir.2KG290300, Pavir.2KG293300, Pavir.2KG297900, Pavir.2KG298300, Pavir.2KG301100, Pavir.2KG302600, Pavir.2KG310300, Pavir.2KG311100, Pavir.2KG311600, Pavir.2KG313300, Pavir.2KG318400, Pavir.2KG321300,
Pavir.2KG324200, Pavir.2KG326200, Pavir.2KG332700, Pavir.2KG333500, Pavir.2KG335200, Pavir.2KG341800, Pavir.2KG345500, Pavir.2KG357100, Pavir.2KG358300, Pavir.2KG368700, Pavir.2KG369800, Pavir.2KG370300, Pavir.2KG380500, Pavir.2KG380600, Pavir.2KG380900, Pavir.2KG383900, Pavir.2KG386400, Pavir.2KG388800, Pavir.2KG390400, Pavir.2KG398500, Pavir.2KG403800, Pavir.2KG405300, Pavir.2KG406100, Pavir.2KG410400, Pavir.2KG413500,
Pavir.2KG415000, Pavir.2KG417900, Pavir.2KG418100, Pavir.2KG420300, Pavir.2KG422400, Pavir.2KG426900, Pavir.2KG427800, Pavir.2KG429200, Pavir.2KG429800, Pavir.2KG431500, Pavir.2KG433500, Pavir.2KG435200, Pavir.2KG439100, Pavir.2KG444000, Pavir.2KG445900, Pavir.2KG446000, Pavir.2KG446700, Pavir.2KG450700, Pavir.2KG451500, Pavir.2KG452500, Pavir.2KG465700, Pavir.2KG467000, Pavir.2KG469500, Pavir.2KG471100, Pavir.2KG475200,
Pavir.2KG491900, Pavir.2KG494600, Pavir.2KG497700, Pavir.2KG498800, Pavir.2KG502400, Pavir.2KG503800, Pavir.2KG505100, Pavir.2KG505300, Pavir.2KG507400, Pavir.2KG507500, Pavir.2KG511100, Pavir.2KG512700, Pavir.2KG513500, Pavir.2KG513900, Pavir.2KG515500, Pavir.2KG515600, Pavir.2KG517300, Pavir.2KG517600, Pavir.2KG520900, Pavir.2KG524000, Pavir.2KG526100, Pavir.2KG528100, Pavir.2KG537000, Pavir.2KG537400, Pavir.2KG537500,
Pavir.2KG539000, Pavir.2KG539800, Pavir.2KG541200, Pavir.2KG541800, Pavir.2KG541900, Pavir.2KG544100, Pavir.2KG550300, Pavir.2KG551400, Pavir.2KG551800, Pavir.2KG551900, Pavir.2KG552000, Pavir.2KG552300, Pavir.2KG562300, Pavir.2KG562900, Pavir.2KG563000, Pavir.2KG563500, Pavir.2KG567000, Pavir.2KG567600, Pavir.2KG573200, Pavir.2KG573700, Pavir.2KG577200, Pavir.2KG577300, Pavir.2KG578100, Pavir.2KG578900, Pavir.2KG579800,
Pavir.2KG585100, Pavir.2KG585200, Pavir.2KG589900, Pavir.2KG590000, Pavir.2KG591000, Pavir.2KG591400, Pavir.2KG594200, Pavir.2NG002600, Pavir.2NG006900, Pavir.2NG008300, Pavir.2NG008500, Pavir.2NG009700, Pavir.2NG012400, Pavir.2NG013900, Pavir.2NG018200, Pavir.2NG018800, Pavir.2NG021400, Pavir.2NG024200, Pavir.2NG026300, Pavir.2NG027300, Pavir.2NG028500, Pavir.2NG029300, Pavir.2NG032800, Pavir.2NG036400, Pavir.2NG036500,
Pavir.2NG036900, Pavir.2NG037500, Pavir.2NG038400, Pavir.2NG052000, Pavir.2NG053800, Pavir.2NG055400, Pavir.2NG056600, Pavir.2NG057200, Pavir.2NG060800, Pavir.2NG066300, Pavir.2NG068100, Pavir.2NG070200, Pavir.2NG073700, Pavir.2NG078900, Pavir.2NG080300, Pavir.2NG086600, Pavir.2NG096800, Pavir.2NG097300, Pavir.2NG102500, Pavir.2NG102700, Pavir.2NG113900, Pavir.2NG123700, Pavir.2NG123800, Pavir.2NG125500, Pavir.2NG139800,
Pavir.2NG143900, Pavir.2NG151800, Pavir.2NG157600, Pavir.2NG162300, Pavir.2NG163400, Pavir.2NG165500, Pavir.2NG171200, Pavir.2NG171300, Pavir.2NG173900, Pavir.2NG177100, Pavir.2NG182700, Pavir.2NG183100, Pavir.2NG184100, Pavir.2NG187100, Pavir.2NG187300, Pavir.2NG190500, Pavir.2NG190800, Pavir.2NG191700, Pavir.2NG193100, Pavir.2NG196900, Pavir.2NG200500, Pavir.2NG200900, Pavir.2NG201200, Pavir.2NG202300, Pavir.2NG205400,
Pavir.2NG205700, Pavir.2NG207400, Pavir.2NG209000, Pavir.2NG215100, Pavir.2NG218100, Pavir.2NG229400, Pavir.2NG229600, Pavir.2NG229800, Pavir.2NG234600, Pavir.2NG240600, Pavir.2NG247400, Pavir.2NG248000, Pavir.2NG255200, Pavir.2NG259500, Pavir.2NG262300, Pavir.2NG267100, Pavir.2NG269700, Pavir.2NG272200, Pavir.2NG273600, Pavir.2NG282400, Pavir.2NG283100, Pavir.2NG284700, Pavir.2NG288600, Pavir.2NG289100, Pavir.2NG289200,
Pavir.2NG290400, Pavir.2NG292200, Pavir.2NG293500, Pavir.2NG296900, Pavir.2NG301200, Pavir.2NG309200, Pavir.2NG312900, Pavir.2NG315300, Pavir.2NG316800, Pavir.2NG318200, Pavir.2NG325500, Pavir.2NG325600, Pavir.2NG328000, Pavir.2NG337400, Pavir.2NG340200, Pavir.2NG343400, Pavir.2NG344900, Pavir.2NG348700, Pavir.2NG350900, Pavir.2NG354100, Pavir.2NG361200, Pavir.2NG361500, Pavir.2NG361600, Pavir.2NG364700, Pavir.2NG366300,
Pavir.2NG367800, Pavir.2NG372200, Pavir.2NG374000, Pavir.2NG377500, Pavir.2NG384400, Pavir.2NG387400, Pavir.2NG387900, Pavir.2NG388200, Pavir.2NG389000, Pavir.2NG394200, Pavir.2NG394300, Pavir.2NG399500, Pavir.2NG402700, Pavir.2NG404000, Pavir.2NG404500, Pavir.2NG405500, Pavir.2NG409400, Pavir.2NG412800, Pavir.2NG416100, Pavir.2NG418900, Pavir.2NG420500, Pavir.2NG421700, Pavir.2NG427900, Pavir.2NG429100, Pavir.2NG430600,
Pavir.2NG430700, Pavir.2NG433800, Pavir.2NG440200, Pavir.2NG441000, Pavir.2NG442300, Pavir.2NG444300, Pavir.2NG449200, Pavir.2NG458700, Pavir.2NG462800, Pavir.2NG463100, Pavir.2NG467600, Pavir.2NG475000, Pavir.2NG475100, Pavir.2NG478000, Pavir.2NG479500, Pavir.2NG481000, Pavir.2NG487400, Pavir.2NG492600, Pavir.2NG497600, Pavir.2NG497900, Pavir.2NG501800, Pavir.2NG503800, Pavir.2NG504700, Pavir.2NG505300, Pavir.2NG515700,
Pavir.2NG516100, Pavir.2NG525000, Pavir.2NG526300, Pavir.2NG526600, Pavir.2NG527700, Pavir.2NG528400, Pavir.2NG530800, Pavir.2NG532600, Pavir.2NG533200, Pavir.2NG534200, Pavir.2NG536100, Pavir.2NG538300, Pavir.2NG539800, Pavir.2NG545000, Pavir.2NG545300, Pavir.2NG550400, Pavir.2NG552100, Pavir.2NG556500, Pavir.2NG560000, Pavir.2NG565000, Pavir.2NG568200, Pavir.2NG569200, Pavir.2NG570300, Pavir.2NG570400, Pavir.2NG571600,
Pavir.2NG574400, Pavir.2NG574500, Pavir.2NG574900, Pavir.2NG581700, Pavir.2NG584300, Pavir.2NG585600, Pavir.2NG586500, Pavir.2NG592300, Pavir.2NG593400, Pavir.2NG595300, Pavir.2NG597500, Pavir.2NG597600, Pavir.2NG602900, Pavir.2NG603500, Pavir.2NG604600, Pavir.2NG607100, Pavir.2NG613200, Pavir.2NG617600, Pavir.2NG620300, Pavir.2NG620400, Pavir.2NG620600, Pavir.2NG621200, Pavir.2NG625800, Pavir.2NG627300, Pavir.2NG629100,
Pavir.2NG631400, Pavir.2NG637200, Pavir.2NG643000, Pavir.2NG643300, Pavir.2NG648500, Pavir.2NG652000, Pavir.3KG002900, Pavir.3KG004200, Pavir.3KG006800, Pavir.3KG008000, Pavir.3KG016900, Pavir.3KG022000, Pavir.3KG024200, Pavir.3KG024700, Pavir.3KG028100, Pavir.3KG030200, Pavir.3KG030800, Pavir.3KG044100, Pavir.3KG045700, Pavir.3KG048200, Pavir.3KG052000, Pavir.3KG053000, Pavir.3KG053600, Pavir.3KG055600, Pavir.3KG058900,
Pavir.3KG059400, Pavir.3KG073100, Pavir.3KG078500, Pavir.3KG079400, Pavir.3KG079500, Pavir.3KG080900, Pavir.3KG082200, Pavir.3KG087500, Pavir.3KG094100, Pavir.3KG095400, Pavir.3KG097900, Pavir.3KG106300, Pavir.3KG115500, Pavir.3KG116300, Pavir.3KG117800, Pavir.3KG122300, Pavir.3KG125600, Pavir.3KG140600, Pavir.3KG144200, Pavir.3KG147800, Pavir.3KG150100, Pavir.3KG152500, Pavir.3KG152600, Pavir.3KG152900, Pavir.3KG153500,
Pavir.3KG154000, Pavir.3KG159300, Pavir.3KG160100, Pavir.3KG164300, Pavir.3KG165500, Pavir.3KG167400, Pavir.3KG171500, Pavir.3KG176200, Pavir.3KG177900, Pavir.3KG178200, Pavir.3KG178700, Pavir.3KG182300, Pavir.3KG194500, Pavir.3KG196900, Pavir.3KG202900, Pavir.3KG203300, Pavir.3KG208900, Pavir.3KG211000, Pavir.3KG211900, Pavir.3KG216400, Pavir.3KG216900, Pavir.3KG222600, Pavir.3KG229800, Pavir.3KG233800, Pavir.3KG234400,
Pavir.3KG237600, Pavir.3KG239200, Pavir.3KG241200, Pavir.3KG248900, Pavir.3KG249800, Pavir.3KG253700, Pavir.3KG255000, Pavir.3KG259000, Pavir.3KG260800, Pavir.3KG260900, Pavir.3KG262600, Pavir.3KG272600, Pavir.3KG276400, Pavir.3KG277500, Pavir.3KG278300, Pavir.3KG278900, Pavir.3KG279500, Pavir.3KG280600, Pavir.3KG285900, Pavir.3KG286100, Pavir.3KG288900, Pavir.3KG290900, Pavir.3KG304300, Pavir.3KG304400, Pavir.3KG304600,
Pavir.3KG305300, Pavir.3KG307200, Pavir.3KG307800, Pavir.3KG307900, Pavir.3KG308200, Pavir.3KG308300, Pavir.3KG310000, Pavir.3KG310100, Pavir.3KG312300, Pavir.3KG319200, Pavir.3KG321700, Pavir.3KG323300, Pavir.3KG323500, Pavir.3KG323900, Pavir.3KG324000, Pavir.3KG324100, Pavir.3KG325900, Pavir.3KG326100, Pavir.3KG326600, Pavir.3KG329900, Pavir.3KG330000, Pavir.3KG334400, Pavir.3KG335100, Pavir.3KG335900, Pavir.3KG336200,
Pavir.3KG338900, Pavir.3KG341400, Pavir.3KG352000, Pavir.3KG353800, Pavir.3KG362800, Pavir.3KG366300, Pavir.3KG367700, Pavir.3KG368100, Pavir.3KG374100, Pavir.3KG377200, Pavir.3KG379500, Pavir.3KG380300, Pavir.3KG382900, Pavir.3KG385200, Pavir.3KG395500, Pavir.3KG399300, Pavir.3KG399700, Pavir.3KG401300, Pavir.3KG405700, Pavir.3KG410200, Pavir.3KG414000, Pavir.3KG415700, Pavir.3KG416200, Pavir.3KG416300, Pavir.3KG419100,
Pavir.3KG421600, Pavir.3KG423500, Pavir.3KG423800, Pavir.3KG424400, Pavir.3KG425200, Pavir.3KG426800, Pavir.3KG431900, Pavir.3KG434800, Pavir.3KG451700, Pavir.3KG452600, Pavir.3KG453200, Pavir.3KG461900, Pavir.3KG463900, Pavir.3KG468300, Pavir.3KG478100, Pavir.3KG478600, Pavir.3KG481700, Pavir.3KG484100, Pavir.3KG486000, Pavir.3KG490200, Pavir.3KG498700, Pavir.3KG502300, Pavir.3KG504500, Pavir.3KG516200, Pavir.3KG520500,
Pavir.3KG523500, Pavir.3KG524400, Pavir.3KG524600, Pavir.3KG526400, Pavir.3KG529500, Pavir.3KG529600, Pavir.3KG529800, Pavir.3KG536100, Pavir.3KG536300, Pavir.3KG536700, Pavir.3KG539100, Pavir.3KG539200, Pavir.3KG546700, Pavir.3KG549600, Pavir.3KG550800, Pavir.3KG550900, Pavir.3KG566300, Pavir.3KG571900, Pavir.3KG573700, Pavir.3NG006600, Pavir.3NG008900, Pavir.3NG009000, Pavir.3NG011300, Pavir.3NG015700, Pavir.3NG017300,
Pavir.3NG019900, Pavir.3NG021400, Pavir.3NG026300, Pavir.3NG030400, Pavir.3NG034400, Pavir.3NG036400, Pavir.3NG038200, Pavir.3NG040400, Pavir.3NG040500, Pavir.3NG047600, Pavir.3NG048300, Pavir.3NG051600, Pavir.3NG053800, Pavir.3NG054800, Pavir.3NG056100, Pavir.3NG056400, Pavir.3NG064700, Pavir.3NG068500, Pavir.3NG072600, Pavir.3NG075200, Pavir.3NG075300, Pavir.3NG075700, Pavir.3NG079500, Pavir.3NG081000, Pavir.3NG081300,
Pavir.3NG081900, Pavir.3NG086700, Pavir.3NG087000, Pavir.3NG088100, Pavir.3NG089300, Pavir.3NG098200, Pavir.3NG099500, Pavir.3NG104700, Pavir.3NG109600, Pavir.3NG111800, Pavir.3NG112600, Pavir.3NG113400, Pavir.3NG114700, Pavir.3NG117800, Pavir.3NG120100, Pavir.3NG128100, Pavir.3NG128800, Pavir.3NG129900, Pavir.3NG131700, Pavir.3NG132400, Pavir.3NG134500, Pavir.3NG135400, Pavir.3NG136900, Pavir.3NG143900, Pavir.3NG146000,
Pavir.3NG146700, Pavir.3NG151600, Pavir.3NG158000, Pavir.3NG160300, Pavir.3NG166600, Pavir.3NG167100, Pavir.3NG168400, Pavir.3NG170500, Pavir.3NG171500, Pavir.3NG172600, Pavir.3NG175100, Pavir.3NG179600, Pavir.3NG185300, Pavir.3NG193500, Pavir.3NG200300, Pavir.3NG210900, Pavir.3NG212700, Pavir.3NG212900, Pavir.3NG216400, Pavir.3NG220000, Pavir.3NG226100, Pavir.3NG227300, Pavir.3NG230700, Pavir.3NG240800, Pavir.3NG248900
